Reactions with no subsystem in Spirosoma montaniterrae DY10
Subsystem of EMBL GEMs Spirosoma montaniterrae DY10, a genome-scale metabolic model of Spirosoma montaniterrae DY10. It holds 18 reactions and 14 genes.

1. Alcohol dehydrogenase (propanol), EC 1.1.1.202
   NAD+ + 1-Propanol <-> H+ + NADH + Propanal  (cytosol)
   Genes: WP_077133625.1

2. CYSS2, EC 2.5.1.47
   O-Acetyl-L-serine + Thiosulfate -> Acetate + S-Sulfo-L-cysteine  (cytosol)
   Genes: WP_077133300.1

3. Cysteine transaminase irreversible, EC 2.6.1.3
   L-Glutamate + Mercaptopyruvate -> 2-Oxoglutarate + L-Cysteine  (cytosol)
   Genes: WP_077131115.1

4. Cysteine lyase (nadph)
   L-Cysteine + H+ + NADPH -> L-Alanine + Hydrogen sulfide + NADP+  (cytosol)
   Genes: WP_077130098.1

5. Biomass reaction
   0.000215957 10-Formyltetrahydrofolate + 0.497466 L-Alanine + 0.000215957 S-Adenosyl-L-methionine + 0.286451 L-Arginine + 0.233442 L-Asparagine + 0.233442 L-Aspartate + 52.4155 ATP + 0.00504062 Calcium + 0.00504062 Chloride + 0.000557809 CoA + 9.68419e-05 Co2+ + 0.129292 CTP + 0.000686609 Cu2+ + 0.0886878 L-Cysteine + 0.0253397 DATP + 0.0261638 DCTP + 0.0261638 DGTP + 0.0253397 DTTP + 0.000215957 FAD + 0.00650293 Fe2+ + 0.00756142 Fe3+ + 0.254849 L-Glutamine + 0.254849 L-Glutamate + 0.59329 Glycine + 0.208303 GTP + 47.0666 H2O + 0.0917461 L-Histidine + 0.281354 L-Isoleucine + 0.189029 Potassium + 0.436303 L-Leucine + 0.332324 L-Lysine + 0.148832 L-Methionine + 0.00840103 Magnesium + 0.000215957 5,10-Methylenetetrahydrofolate + 0.000669178 Mn2+ + 9.68419e-05 Menaquinol 8 + 0.00177318 NAD+ + 0.000432883 NADP+ + 0.179414 L-Phenylalanine + 0.214074 L-Proline + 0.000215957 Pyridoxal 5'-phosphate + 0.000215957 Riboflavin + 0.208977 L-Serine + 0.004201 Sulfate + 0.000215957 5,6,7,8-Tetrahydrofolate + 0.000215957 Thiamine diphosphate + 0.245675 L-Threonine + 0.0550478 L-Tryptophan + 0.133541 L-Tyrosine + 0.0968419 Undecaprenyl-diphospho-N-acetylmuramoyl-(N-acetylglucosamine)-L-ala-D-glu-meso-2,6-diaminopimeloyl-D-ala-D-ala + 0.139553 UTP + 0.409798 L-Valine + 0.000330231 Zinc -> 52.2462 ADP + 52.2462 H+ + 52.242 Phosphate + 0.749462 Diphosphate  (cytosol)

6. O succinylhomoserine lyase  L cysteine
   L-Cysteine + O-Succinyl-L-homoserine -> H+ + Succinate + L Cystathionine  (cytosol)

7. Cystathionine g lyase
   H2O + L Cystathionine -> 2-Oxobutanoate + L-Cysteine + Ammonium  (cytosol)
   Genes: WP_077133189.1

8. 3 hydroxyacyl CoA dehydratase  3 hydroxydodecanoyl CoA
   (S)-3-Hydroxydodecanoyl-CoA <-> H2O + Trans Dodec 2 enoyl CoA  (cytosol)

9. Glutathione peroxidase
   Oxidized glutathione + 2 H2O <-> 2 Reduced glutathione + Hydrogen peroxide  (extracellular space)
   Genes: WP_077131352.1

10. 3 hydroxyacyl CoA dehydrogenase  acetoacetyl CoA
   Acetoacetyl-CoA + H+ + NADH <-> NAD+ + S 3 Hydroxybutyryl CoA  (cytosol)
   Genes: WP_077132725.1

11. 3 hydroxyacyl CoA dehydratase  3 hydroxybutanoyl CoA
   S 3 Hydroxybutyryl CoA <-> Crotonoyl-CoA + H2O  (cytosol)

12. IMP cyclohydrolase, EC 3.5.4.10
   5-Formamido-1-(5-phospho-D-ribosyl)imidazole-4-carboxamide -> H2O + IMP  (cytosol)
   Genes: WP_077132606.1

13. 3-ketoacyl-CoA thiolase, EC 2.3.1.9
   3-Oxohexanoyl-CoA + CoA -> Acetyl-CoA + Butanoyl-CoA  (cytosol)
   Genes: WP_077130057.1

14. Nicotinate phosphoribosyltransferase
   Nicotinate D-ribonucleotide + Diphosphate <-> H+ + Nicotinate + 5-Phospho-alpha-D-ribose 1-diphosphate  (cytosol)
   Genes: WP_077130143.1

15. Phosphoglycerate kinase
   3-Phospho-D-glyceroyl phosphate + ADP <-> 3-Phospho-D-glycerate + ATP  (cytosol)
   Genes: WP_077131288.1

16. Phosphoglycerate mutase, EC 5.4.2.12
   3-Phospho-D-glycerate <-> D-Glycerate 2-phosphate  (cytosol)
   Genes: WP_077132351.1

17. Succinyldiaminopimelate transaminase, EC 2.6.1.17
   L-Glutamate + N-Succinyl-2-L-amino-6-oxoheptanedioate -> 2-Oxoglutarate + N-Succinyl-LL-2,6-diaminoheptanedioate  (cytosol)
   Genes: WP_077129824.1

18. Xylose isomerase, EC 5.3.1.5
   D-Fructose -> D-Glucose  (cytosol)
   Genes: WP_077134155.1

Genes: WP_077133625.1, WP_077130098.1, WP_077133300.1, WP_077131115.1, WP_077133189.1, WP_077131352.1, WP_077132725.1, WP_077132606.1, WP_077130057.1, WP_077130143.1, WP_077131288.1, WP_077132351.1, WP_077129824.1, WP_077134155.1